Pathway: Fatty acid degradation - Asterias amurensis (Northern Pacific seastar)
KEGG pathway aamu00071
Organism: Asterias amurensis (Northern Pacific seastar) (Eukaryotes > Animals > other Deuterostomes > Echinoderms)
Derived from the reference map by orthology, which does not show that the pathway is active here.
Only part of this genome's gene assignments is listed here.
Class: Metabolism > Lipid metabolism

beta-Oxidation (module M00087, complete in this genome)
1) Palmitoyl-CoA => trans-Hexadec-2-enoyl-CoA. Palmitoyl-CoA + FAD <=> trans-Hexadec-2-enoyl-CoA + FADH2 (R01279, EC 1.3.3.6, 1.3.8.7, 1.3.8.9). Catalysed by acyl-CoA oxidase: 139949859; acyl-CoA dehydrogenase: 139948321; very long chain acyl-CoA dehydrogenase: 139945206.
2) trans-Hexadec-2-enoyl-CoA <=> (S)-3-Hydroxyhexadecanoyl-CoA. (S)-3-Hydroxyhexadecanoyl-CoA <=> trans-Hexadec-2-enoyl-CoA + H2O (R04738, EC 4.2.1.17). Catalysed by enoyl-CoA hydratase: 139944228; enoyl-CoA hydratase / 3-hydroxyacyl-CoA dehydrogenase / 3,2-trans-enoyl-CoA isomerase: 139949278; enoyl-CoA hydratase / long-chain 3-hydroxyacyl-CoA dehydrogenase: 139952214.
3) (S)-3-Hydroxyhexadecanoyl-CoA <=> 3-Oxopalmitoyl-CoA. (S)-3-Hydroxyhexadecanoyl-CoA + NAD+ <=> 3-Oxopalmitoyl-CoA + NADH + H+ (R04737, EC 1.1.1.211, 1.1.1.35). Catalysed by 3-hydroxyacyl-CoA dehydrogenase: 139953199; enoyl-CoA hydratase / 3-hydroxyacyl-CoA dehydrogenase / 3,2-trans-enoyl-CoA isomerase: 139949278; enoyl-CoA hydratase / long-chain 3-hydroxyacyl-CoA dehydrogenase: 139952214.
4) 3-Oxopalmitoyl-CoA <=> Tetradecanoyl-CoA + Acetyl-CoA. Tetradecanoyl-CoA + Acetyl-CoA <=> CoA + 3-Oxopalmitoyl-CoA (R03991, EC 2.3.1.16). Catalysed by acetyl-CoA acyltransferase 2: 139942872; acetyl-CoA acyltransferase: 139952309; acetyl-CoA acyltransferase 1: 139948784.
5) Tetradecanoyl-CoA => trans-Tetradec-2-enoyl-CoA. Tetradecanoyl-CoA + FAD <=> trans-Tetradec-2-enoyl-CoA + FADH2 (R03990, EC 1.3.3.6, 1.3.8.7, 1.3.8.9). Catalysed by acyl-CoA oxidase: 139949859; acyl-CoA dehydrogenase: 139948321; very long chain acyl-CoA dehydrogenase: 139945206.
6) trans-Tetradec-2-enoyl-CoA <=> (S)-3-Hydroxytetradecanoyl-CoA. (S)-3-Hydroxytetradecanoyl-CoA <=> trans-Tetradec-2-enoyl-CoA + H2O (R04740, EC 4.2.1.17). Catalysed by enoyl-CoA hydratase: 139944228; enoyl-CoA hydratase / 3-hydroxyacyl-CoA dehydrogenase / 3,2-trans-enoyl-CoA isomerase: 139949278; enoyl-CoA hydratase / long-chain 3-hydroxyacyl-CoA dehydrogenase: 139952214.
7) (S)-3-Hydroxytetradecanoyl-CoA <=> 3-Oxotetradecanoyl-CoA. (S)-3-Hydroxytetradecanoyl-CoA + NAD+ <=> 3-Oxotetradecanoyl-CoA + NADH (R04739, EC 1.1.1.211, 1.1.1.35). Catalysed by 3-hydroxyacyl-CoA dehydrogenase: 139953199; enoyl-CoA hydratase / 3-hydroxyacyl-CoA dehydrogenase / 3,2-trans-enoyl-CoA isomerase: 139949278; enoyl-CoA hydratase / long-chain 3-hydroxyacyl-CoA dehydrogenase: 139952214.
8) 3-Oxotetradecanoyl-CoA <=> Lauroyl-CoA + Acetyl-CoA. Lauroyl-CoA + Acetyl-CoA <=> CoA + 3-Oxotetradecanoyl-CoA (R03858, EC 2.3.1.16). Catalysed by acetyl-CoA acyltransferase 2: 139942872; acetyl-CoA acyltransferase: 139952309; acetyl-CoA acyltransferase 1: 139948784.
9) Lauroyl-CoA => 2-trans-Dodecenoyl-CoA. Lauroyl-CoA + FAD <=> 2-trans-Dodecenoyl-CoA + FADH2 (R03857, EC 1.3.3.6, 1.3.8.7). Catalysed by acyl-CoA oxidase: 139949859; acyl-CoA dehydrogenase: 139948321.
10) 2-trans-Dodecenoyl-CoA <=> (S)-3-Hydroxydodecanoyl-CoA. (S)-3-Hydroxydodecanoyl-CoA <=> 2-trans-Dodecenoyl-CoA + H2O (R04170, EC 4.2.1.17). Catalysed by enoyl-CoA hydratase: 139944228; enoyl-CoA hydratase / 3-hydroxyacyl-CoA dehydrogenase / 3,2-trans-enoyl-CoA isomerase: 139949278; enoyl-CoA hydratase / long-chain 3-hydroxyacyl-CoA dehydrogenase: 139952214.
11) (S)-3-Hydroxydodecanoyl-CoA <=> 3-Oxododecanoyl-CoA. (S)-3-Hydroxydodecanoyl-CoA + NAD+ <=> 3-Oxododecanoyl-CoA + NADH + H+ (R04741, EC 1.1.1.211, 1.1.1.35). Catalysed by 3-hydroxyacyl-CoA dehydrogenase: 139953199; enoyl-CoA hydratase / 3-hydroxyacyl-CoA dehydrogenase / 3,2-trans-enoyl-CoA isomerase: 139949278; enoyl-CoA hydratase / long-chain 3-hydroxyacyl-CoA dehydrogenase: 139952214.
12) 3-Oxododecanoyl-CoA <=> Decanoyl-CoA + Acetyl-CoA. Decanoyl-CoA + Acetyl-CoA <=> CoA + 3-Oxododecanoyl-CoA (R04742, EC 2.3.1.16). Catalysed by acetyl-CoA acyltransferase 2: 139942872; acetyl-CoA acyltransferase: 139952309; acetyl-CoA acyltransferase 1: 139948784.
13) Decanoyl-CoA => trans-Dec-2-enoyl-CoA. Decanoyl-CoA + FAD <=> trans-Dec-2-enoyl-CoA + FADH2 (R04754, EC 1.3.3.6, 1.3.8.7). Catalysed by acyl-CoA oxidase: 139949859; acyl-CoA dehydrogenase: 139948321.
14) trans-Dec-2-enoyl-CoA <=> (S)-Hydroxydecanoyl-CoA. (S)-Hydroxydecanoyl-CoA <=> trans-Dec-2-enoyl-CoA + H2O (R04744, EC 4.2.1.17). Catalysed by enoyl-CoA hydratase: 139944228; enoyl-CoA hydratase / 3-hydroxyacyl-CoA dehydrogenase / 3,2-trans-enoyl-CoA isomerase: 139949278; enoyl-CoA hydratase / long-chain 3-hydroxyacyl-CoA dehydrogenase: 139952214.
15) (S)-Hydroxydecanoyl-CoA <=> 3-Oxodecanoyl-CoA. (S)-Hydroxydecanoyl-CoA + NAD+ <=> 3-Oxodecanoyl-CoA + NADH + H+ (R04743, EC 1.1.1.211, 1.1.1.35). Catalysed by 3-hydroxyacyl-CoA dehydrogenase: 139953199; enoyl-CoA hydratase / 3-hydroxyacyl-CoA dehydrogenase / 3,2-trans-enoyl-CoA isomerase: 139949278; enoyl-CoA hydratase / long-chain 3-hydroxyacyl-CoA dehydrogenase: 139952214.
16) 3-Oxodecanoyl-CoA <=> Octanoyl-CoA + Acetyl-CoA. Octanoyl-CoA + Acetyl-CoA <=> CoA + 3-Oxodecanoyl-CoA (R03778, EC 2.3.1.16). Catalysed by acetyl-CoA acyltransferase 2: 139942872; acetyl-CoA acyltransferase: 139952309; acetyl-CoA acyltransferase 1: 139948784.
17) Octanoyl-CoA => trans-Oct-2-enoyl-CoA. Octanoyl-CoA + FAD <=> trans-Oct-2-enoyl-CoA + FADH2 (R03777, EC 1.3.3.6, 1.3.8.7). Catalysed by acyl-CoA oxidase: 139949859; acyl-CoA dehydrogenase: 139948321.
18) trans-Oct-2-enoyl-CoA <=> (S)-3-Hydroxyoctanoyl-CoA. (S)-3-Hydroxyoctanoyl-CoA <=> trans-Oct-2-enoyl-CoA + H2O (R04746, EC 4.2.1.17). Catalysed by enoyl-CoA hydratase: 139944228; enoyl-CoA hydratase / 3-hydroxyacyl-CoA dehydrogenase / 3,2-trans-enoyl-CoA isomerase: 139949278; enoyl-CoA hydratase / long-chain 3-hydroxyacyl-CoA dehydrogenase: 139952214.
19) (S)-3-Hydroxyoctanoyl-CoA <=> 3-Oxooctanoyl-CoA. (S)-3-Hydroxyoctanoyl-CoA + NAD+ <=> 3-Oxooctanoyl-CoA + NADH + H+ (R04745, EC 1.1.1.211, 1.1.1.35). Catalysed by 3-hydroxyacyl-CoA dehydrogenase: 139953199; enoyl-CoA hydratase / 3-hydroxyacyl-CoA dehydrogenase / 3,2-trans-enoyl-CoA isomerase: 139949278; enoyl-CoA hydratase / long-chain 3-hydroxyacyl-CoA dehydrogenase: 139952214.
20) 3-Oxooctanoyl-CoA <=> Hexanoyl-CoA + Acetyl-CoA. Hexanoyl-CoA + Acetyl-CoA <=> CoA + 3-Oxooctanoyl-CoA (R04747, EC 2.3.1.16). Catalysed by acetyl-CoA acyltransferase 2: 139942872; acetyl-CoA acyltransferase: 139952309; acetyl-CoA acyltransferase 1: 139948784.
21) Hexanoyl-CoA => trans-Hex-2-enoyl-CoA. Hexanoyl-CoA + FAD <=> trans-Hex-2-enoyl-CoA + FADH2 (R04751, EC 1.3.3.6, 1.3.8.1, 1.3.8.5, 1.3.8.7). Catalysed by acyl-CoA oxidase: 139949859; butyryl-CoA dehydrogenase: 139938410; acyl-CoA dehydrogenase: 139948321; short-chain 2-methylacyl-CoA dehydrogenase: 139940754.
22) trans-Hex-2-enoyl-CoA <=> (S)-Hydroxyhexanoyl-CoA. (S)-Hydroxyhexanoyl-CoA <=> trans-Hex-2-enoyl-CoA + H2O (R04749, EC 4.2.1.17). Catalysed by enoyl-CoA hydratase: 139944228; enoyl-CoA hydratase / 3-hydroxyacyl-CoA dehydrogenase / 3,2-trans-enoyl-CoA isomerase: 139949278; enoyl-CoA hydratase / long-chain 3-hydroxyacyl-CoA dehydrogenase: 139952214.
23) (S)-Hydroxyhexanoyl-CoA <=> 3-Oxohexanoyl-CoA. (S)-Hydroxyhexanoyl-CoA + NAD+ <=> 3-Oxohexanoyl-CoA + NADH + H+ (R04748, EC 1.1.1.211, 1.1.1.35). Catalysed by 3-hydroxyacyl-CoA dehydrogenase: 139953199; enoyl-CoA hydratase / 3-hydroxyacyl-CoA dehydrogenase / 3,2-trans-enoyl-CoA isomerase: 139949278; enoyl-CoA hydratase / long-chain 3-hydroxyacyl-CoA dehydrogenase: 139952214.
24) 3-Oxohexanoyl-CoA <=> Butanoyl-CoA + Acetyl-CoA. Acetyl-CoA + Butanoyl-CoA <=> CoA + 3-Oxohexanoyl-CoA (R01177, EC 2.3.1.16). Catalysed by acetyl-CoA acyltransferase 2: 139942872; acetyl-CoA acyltransferase: 139952309; acetyl-CoA acyltransferase 1: 139948784.
25) Butanoyl-CoA => Crotonoyl-CoA. Butanoyl-CoA + FAD <=> FADH2 + Crotonoyl-CoA (R01175, EC 1.3.3.6, 1.3.8.1, 1.3.8.7). Catalysed by acyl-CoA oxidase: 139949859; butyryl-CoA dehydrogenase: 139938410; acyl-CoA dehydrogenase: 139948321; short-chain 2-methylacyl-CoA dehydrogenase: 139940754.
26) Crotonoyl-CoA <=> (S)-3-Hydroxybutanoyl-CoA. (S)-3-Hydroxybutanoyl-CoA <=> Crotonoyl-CoA + H2O (R03026, EC 4.2.1.17). Catalysed by enoyl-CoA hydratase: 139944228; enoyl-CoA hydratase / 3-hydroxyacyl-CoA dehydrogenase / 3,2-trans-enoyl-CoA isomerase: 139949278; enoyl-CoA hydratase / long-chain 3-hydroxyacyl-CoA dehydrogenase: 139952214.
27) (S)-3-Hydroxybutanoyl-CoA <=> Acetoacetyl-CoA. (S)-3-Hydroxybutanoyl-CoA + NAD+ <=> Acetoacetyl-CoA + NADH + H+ (R01975, EC 1.1.1.35). Catalysed by 3-hydroxyacyl-CoA dehydrogenase: 139953199; enoyl-CoA hydratase / 3-hydroxyacyl-CoA dehydrogenase / 3,2-trans-enoyl-CoA isomerase: 139949278.
28) Acetoacetyl-CoA <=> Acetyl-CoA. 2 Acetyl-CoA <=> CoA + Acetoacetyl-CoA (R00238, EC 2.3.1.16). Catalysed by acetyl-CoA acyltransferase 2: 139942872; acetyl-CoA acyltransferase: 139952309; acetyl-CoA acyltransferase 1: 139948784.

Further reactions
Hexadecanoic acid <=> Palmitoyl-CoA. ATP + Hexadecanoic acid + CoA <=> AMP + Palmitoyl-CoA + Diphosphate (R01280, EC 6.2.1.3). Catalysed by long-chain-fatty-acid---CoA ligase: 139953050; long-chain-fatty-acid---CoA ligase: 139941384.
L-Palmitoylcarnitine => Palmitoyl-CoA. Palmitoyl-CoA + L-Carnitine <=> CoA + L-Palmitoylcarnitine (R01923, EC 2.3.1.21). Catalysed by carnitine O-palmitoyltransferase 1, liver isoform: 139937093.
Glutaryl-CoA => Crotonoyl-CoA. Glutaryl-CoA + FAD <=> FADH2 + Crotonoyl-CoA + CO2 (R02487, EC 1.3.8.6). Catalysed by glutaryl-CoA dehydrogenase: 139946585.
cis,cis-3,6-Dodecadienoyl-CoA <=> trans,cis-Lauro-2,6-dienoyl-CoA (R04756, EC 5.3.3.8). Catalysed by enoyl-CoA hydratase / 3-hydroxyacyl-CoA dehydrogenase / 3,2-trans-enoyl-CoA isomerase: 139949278.
Primary alcohol <=> Aldehyde. Primary alcohol + NAD+ <=> Aldehyde + NADH + H+ (R00623, EC 1.1.1.1). Catalysed by S-(hydroxymethyl)glutathione dehydrogenase / alcohol dehydrogenase: 139952984.
Aldehyde <=> Fatty acid. Aldehyde + NAD+ + H2O <=> Fatty acid + NADH + H+ (R00631, EC 1.2.1.3). Catalysed by aldehyde dehydrogenase (NAD+): 139941353, 139941585; aldehyde dehydrogenase family 9 member A1: 139948431; aldehyde dehydrogenase family 7 member A1: 139942021.

Modules complete in this genome
beta-Oxidation, acyl-CoA synthesis (M00086)
beta-Oxidation (M00087)
